D-ribose degradation in Bullifex porci

Class: Carbohydrate metabolism. Proteins placed by automatic annotation (unreviewed entries).

Sub-pathway: D-ribose 5-phosphate from beta-D-ribopyranose
Step 2 of 2: ribokinase (EC 2.7.1.15). Genes: rbsK (FYJ80_07950, A0A7X2PD94)
  D-ribose + ATP = D-ribose 5-phosphate + ADP + H(+) [RHEA:13697]
